Organism: Rattus norvegicus
EC: 4.1.2.13

Reactions catalysed:
Fructose 1,6-bisphosphate <=> Dihydroxyacetone phosphate + D-Glyceraldehyde 3-phosphate
Fructose 1,6-bisphosphate => D-Glyceraldehyde 3-phosphate + Dihydroxyacetone phosphate

Enzyme or complex: Fructose-bisphosphate aldolase B  (Fructose-bisphosphate aldolase B, Aldob, UniProt P70706)